Organism: Callithrix jacchus

Receptors in cell-cell communication lists:
1. [this ligand]: listed by ConnectomeDB2025; inferred from the human pair; PMID 20952682

Ligand: CD5